protein > postranslational modification > kinase > receptor like cytoplasmatic kinase VII;protein > postranslational modification > kinase;protein > postranslational modification
Chlamydomonas reinhardtii, MapMan bin assignment (MapMan 3, JGI v5.5)

Parent bin: protein > postranslational modification > kinase > receptor like cytoplasmatic kinase VII;protein > postranslational modification > kinase;protein

Genes assigned to this bin (1):
- CHLRE_03g206369v5 (uncharacterized protein)
